Protein modification > phosphorylation > AGC protein kinase superfamily > protein kinase (MAST)
Lolium perenne, MapMan bin assignment (PLAZA 5.0)

Identifier: 18.4.6.1
Parent bin: Protein modification > phosphorylation > AGC protein kinase superfamily

Genes assigned to this bin (2):
- V3.Lp_chr4_0G6988
- V3.Lp_chr5_0G2824
